Organism: Vreelandella salicampi. Proteins placed by automatic annotation (unreviewed entries).

Member: long-chain-acyl-CoA dehydrogenase (EC 1.3.8.8); medium-chain acyl-CoA dehydrogenase (EC 1.3.8.7). Genes: HZS81_11055 (A0A7Z0LLS0)
  a long-chain 2,3-saturated fatty acyl-CoA + oxidized [electron-transfer flavoprotein] + H(+) = a long-chain (2E)-enoyl-CoA + reduced [electron-transfer flavoprotein] [RHEA:17721]
  a medium-chain 2,3-saturated fatty acyl-CoA + oxidized [electron-transfer flavoprotein] + H(+) = a medium-chain (2E)-enoyl-CoA + reduced [electron-transfer flavoprotein] [RHEA:14477]
Member: acetyl-CoA C-acyltransferase (EC 2.3.1.16). Genes: fadA (HZS81_16960, A0A7Z0LNZ4)
  an acyl-CoA + acetyl-CoA = a 3-oxoacyl-CoA + CoA [RHEA:21564]
Member: 3-hydroxyacyl-CoA dehydrogenase (EC 1.1.1.35). Genes: fadB (HZS81_16965, A0A7Z0LNY2)
  a (3S)-3-hydroxyacyl-CoA + NAD(+) = a 3-oxoacyl-CoA + NADH + H(+) [RHEA:22432]

Pathway: fatty acid beta-oxidation (lipid metabolism) in Vreelandella salicampi.
